One subsystem of AGORA2 Rubeoparvulum massiliense DSM 100479, a genome-scale metabolic model of Rubeoparvulum massiliense DSM 100479, version 2.01: 5 reactions.

- H2O + Lactose → D-Galactose + D-glucose in the cytosol. b-galactosidase (EC 3.2.1.23), no gene assigned.
- ATP + D-Galactose → ADP + D-galactopyranose 1-phosphate + H+ in the cytosol. Galactokinase (EC 2.7.1.6), no gene assigned.
- D-galactopyranose 1-phosphate + UDPglucose ⇌ D-Glucose 1-phosphate + UDP-D-galactose(2-) in the cytosol. UDPglucose-Hexose-1-Phosphate Uridylyltransferase (EC 2.7.7.12), no gene assigned.
- D-Glucose 1-phosphate + H+ + UTP ⇌ Diphosphate + UDPglucose in the cytosol. UTP-Glucose-1-Phosphate Uridylyltransferase (EC 2.7.7.9), no gene assigned.
- UDPglucose ⇌ UDP-D-galactose(2-) in the cytosol. UDPglucose 4-Epimerase (EC 5.1.3.2), no gene assigned.

Subsystem: Galactose metabolism